AGORA2 Vibrio furnissii CIP 102972: Nucleotide sugar metabolism
Organism: Vibrio furnissii CIP 102972
6 reactions and 9 genes.

1. GTP:alpha-D-glucose-1-phosphate guanylyltransferase (AGPGT)
   D-Glucose 1-phosphate + GTP + H+ => GDP-glucose + Diphosphate  (cytosol)
   Genes: VFA_RS09295 or kdsB [WP_004726448.1]

2. CDP-3,6-dideoxy-D-glucose 2-epimerase (DDOGE)
   CDP-3,6-dideoxy-D-glucose <=> CDP-3,6-dideoxy-D-mannose  (cytosol)
   Genes: VFA_RS18095 or wecB [WP_004728304.1]

3. ADP:glucose-1-phosphate adenylyltransferase (G1PAT)
   ADP + D-Glucose 1-phosphate + H+ <=> ADP alpha-D-glucoside(2-) + phosphate  (cytosol)
   Genes: cysN [WP_004728630.1] or FIU11_RS16800 [WP_038152197.1]

4. Glucose-1-Phosphate Thymidylyltransferase (G1PTT), EC 2.7.7.24
   dTTP + D-Glucose 1-phosphate + H+ => dTDP-glucose(2-) + Diphosphate  (cytosol)

5. DTDPglucose 4, 6-Dehydratase (TDPGDH), EC 4.2.1.46
   dTDP-glucose(2-) => dTDP-4-dehydro-6-deoxy-alpha-D-glucose(2-) + H2O  (cytosol)
   Genes: VFA_RS18680

6. ATP:D-ribose-5-phosphate 1-phosphotransferase (R5PPT)
   ATP + alpha-D-Ribose 5-phosphate <=> ADP + H+ + D-Ribose 1,5-bisphosphate  (cytosol)
   Genes: FIU11_RS11640 [WP_004725473.1] or VFA_RS05595